Organism: Setaria italica
Source: MapMan bin assignment (PLAZA 5.0)

Voltage-gated anion channel (7):
Seita.2G185300, Seita.3G165300, Seita.5G254700, Seita.5G295200, Seita.9G274000, Seita.9G500700, Seita.9G547300

Outer membrane porin (1):
Seita.1G379300

Outer membrane porin (1):
Seita.9G574400

Outer membrane porin (1):
Seita.9G005400

Outer membrane porin (2):
Seita.1G227800, Seita.3G094900

MapMan bin: Solute transport > porins
Identifier: 24.4
Parent bin: Solute transport
Child terms with annotated genes: Solute transport > porins > voltage-gated anion channel (VDAC) (7); Solute transport > porins > outer membrane porin (OEP21) (1); Solute transport > porins > outer membrane porin (OEP23) (1); Solute transport > porins > outer membrane porin (OEP24) (1); Solute transport > porins > outer membrane porin (OEP37) (2)
